Methionine salvage pathway

Organism: Jatropha curcas
Source: Plant Reactome R-JCU-1119624; GO: L-methionine salvage (GO:0071267)

Inferred computationally, by protein orthology, from the curated rice pathway; names of forms and residue numbers follow that pathway's proteins.

Part of: Amino acid metabolism

Steps in order:

(1) Methionine adenosyltransferase
Equation: L-Met + ATP + H2O -> AdoMet + Pi + PPi
Location: cytosol
Enzyme or catalyst: S-adenosylmethionine synthetases, methionine adenosyltransferase activity (EC 2.5.1.6)
Where:
  L-Met = L-methionine zwitterion
  AdoMet = S-adenosyl-L-methionine zwitterion
  S-adenosylmethionine synthetases = any of Homologues of S-adenosylmethionine synthetase (LOC_OS05G04510.1), JcCA0200941.10
  Homologues of S-adenosylmethionine synthetase (LOC_OS05G04510.1) = any of JcCA0310301.10, JcCB0279111.10
Follows, from another pathway: 5-methyltetrahydropteroyltriglutamate--homocysteine S-methyltransferase (in S-adenosyl-L-methionine cycle)
Followed by: step 2

(2) 1-aminocyclopropane-1-carboxylate synthase
Equation: AdoMet -> 5'-methylthioadenosine + 1-aminocyclopropane-1-carboxylate
Location: cytosol
Enzyme or catalyst: aminocyclopropane carboxylate synthetase, 1-aminocyclopropane-1-carboxylate synthase activity (EC 4.4.1.14)
Where:
  5'-methylthioadenosine = 5'-S-methyl-5'-thioadenosine
  1-aminocyclopropane-1-carboxylate = 1-aminocyclopropanecarboxylic acid
  aminocyclopropane carboxylate synthetase = any of JcCA0077741.10, Homologues of aminocyclopropane carboxylase synthase (LOC_OS03G51740.1)
  Homologues of aminocyclopropane carboxylase synthase (LOC_OS03G51740.1) = any of JcCB0249071.10, JcCA0269801.10
Followed by: step 3
Leads on, in another pathway, to: 1-aminocyclopropane-1-carboxylate oxidase (in Ethylene biosynthesis from methionine)

(3) Methylthioadenosine nucleosidase
Equation: 5'-methylthioadenosine + H2O -> 5-methylthioribose + Ade
Location: cytosol
Enzyme or catalyst: Homologues of MTA/SAH nucleosidase (LOC_OS06G02220.1), methylthioadenosine nucleosidase activity (EC 3.2.2.16)
Where:
  5-methylthioribose = S-methyl-5-thio-D-ribose
  Ade = adenine
  Homologues of MTA/SAH nucleosidase (LOC_OS06G02220.1) = any of JcCB0131141.10, JcCA0152151.10
Followed by: step 4

(4) 5-methylthioribose kinase
Equation: ATP + 5-methylthioribose -> ADP + 5-methylthioribose-1-phosphate
Location: cytosol
Enzyme or catalyst: Homologues of methylthioribose kinase (LOC_OS04G57410.1), S-methyl-5-thioribose kinase activity (EC 2.7.1.100)
Where:
  5-methylthioribose-1-phosphate = S-methyl-5-thio-alpha-D-ribose 1-phosphate
  Homologues of methylthioribose kinase (LOC_OS04G57410.1) = any of JcCB0341751.10, JcCB0273441.20
Followed by: step 5

(5) 5-methylthioribose-1-phosphate isomerase
Equation: 5-methylthioribose-1-phosphate -> 5-methylthioribulose-1-phosphate
Location: cytosol
Enzyme or catalyst: JcCA0317291.30, S-methyl-5-thioribose-1-phosphate isomerase activity (EC 5.3.1.23)
Where:
  5-methylthioribulose-1-phosphate = S-methyl-5-thio-D-ribulose 1-phosphate

Genes (11): JcCA0077741.10, JcCA0152151.10, JcCA0200941.10, JcCA0269801.10, JcCA0310301.10, JcCA0317291.30, JcCB0131141.10, JcCB0249071.10, JcCB0273441.20, JcCB0279111.10, JcCB0341751.10